Phosphatidylglycerol biosynthesis in Didymodactylos carnosus

Class: Phospholipid metabolism. Proteins placed by automatic annotation (unreviewed entries).

Sub-pathway: phosphatidylglycerol from CDP-diacylglycerol
Step 1 of 2: CDP-diacylglycerol--glycerol-3-phosphate 1-phosphatidyltransferase (EC 2.7.8.5). Genes: GPM918_LOCUS22035 (A0A814U2R5)
  a CDP-1,2-diacyl-sn-glycerol + sn-glycerol 3-phosphate = a 1,2-diacyl-sn-glycero-3-phospho-(1'-sn-glycero-3'-phosphate) + CMP + H(+) [RHEA:12593]
